Pathway: Nucleotide excision repair - Burkholderia cepacia DDS 7H-2
KEGG pathway bced03420
Organism: Burkholderia cepacia DDS 7H-2 (Prokaryotes > Bacteria > Betaproteobacteria > Burkholderia)
Derived from the reference map by orthology, which does not show that the pathway is active here.
Class: Genetic Information Processing > Replication and repair

## Genes
  mfd (DM42_3153): transcription-repair coupling factor [K03723; EC 5.6.2.4]
  uvrA (DM42_2291): excinuclease ABC subunit A [K03701]
  uvrA (DM42_657): excinuclease ABC subunit A [K03701]
  uvrA (DM42_6734): excinuclease ABC subunit A [K03701]
  uvrB (DM42_2857): excinuclease ABC subunit B [K03702]
  uvrB (DM42_670): excinuclease ABC subunit B [K03702]
  uvrC (DM42_683): excinuclease ABC subunit C [K03703]
  DM42_258: hypothetical protein [K03657; EC 5.6.2.4]
  DM42_624: hypothetical protein [K03657; EC 5.6.2.4]
  polA (DM42_4183): DNA polymerase I [K02335; EC 2.7.7.7]
  ligA (DM42_3074): DNA ligase, NAD-dependent [K01972; EC 6.5.1.2]
  DM42_3573: DEAD_2 family protein [K10844; EC 5.6.2.3]
